Lipoprotein biosynthesis (signal peptide cleavage) in Aliirhizobium cellulosilyticum

Class: Protein modification. Proteins placed by automatic annotation (unreviewed entries).

Other members. Genes: lspA (GGE31_003415, A0A7W6S7X7)
